A KEGG organism pathway
Organism: Odocoileus virginianus (white-tailed deer) (Eukaryotes > Animals > Mammals > Artiodactyla)
The steps and any description are KEGG's general ones. This genome's genes are matched to them by orthology.

Interactions and regulation (reference wiring, genes placed by orthology)
  SLC8A1/SLC8A2/SLC8A3 is linked to Sodium cation and Calcium cation (relation type not given).
  Calcium cation is linked to PLCD3/PLCD4/PLCD1 and MCU (relation type not given).
  PLCD3/PLCD4/PLCD1 is linked to ITPR1/ITPR2/ITPR3 via D-myo-Inositol 1,4,5-trisphosphate.
  PLCD3/PLCD4/PLCD1 is linked to PRKCA/PRKCB/PRKCG via Diacylglycerol.
  ITPR1/ITPR2/ITPR3 is linked to Calcium cation (relation type not given).
  PRKCA/PRKCB/PRKCG is linked to Calcium cation (relation type not given).
  CHRM1 group (CHRM1, CHRM3, CHRM5, ADRB1, ADRB2, ADRB3, DRD1, HRH2, HTR4, HTR5A, HTR6, HTR7, ADORA2A, ADORA2B, DRD5, 110130832 [HTR5]) activates GNAS/GNAL/110145035 [GNAS].
  GNAS/GNAL/110145035 [GNAS] activates ADCY1 group (ADCY1, ADCY2, ADCY3, ADCY4, ADCY7, ADCY8, ADCY9).
  ADCY1 group is linked to PRKACB/PRKACA via 3',5'-Cyclic AMP.
  PRKACB/PRKACA inhibits PLN by phosphorylation.
  PLN inhibits ATP2A2/ATP2A3/ATP2A1.
  ATP2A2/ATP2A3/ATP2A1 is linked to Calcium cation (relation type not given).
  ATP2B2 group (ATP2B2, ATP2B1, ATP2B3, ATP2B4) is linked to Calcium cation (relation type not given).
  STIM1/STIM2 activates ORAI2/110130503 [ORAI1].
  ORAI2/110130503 [ORAI1] is linked to Calcium cation (relation type not given).
  SLN group (SLN, MRLN, ARLN, ERLN) inhibits ATP2A2/ATP2A3/ATP2A1.
  The complex of VDAC1/VDAC2/VDAC3 + PPIF + SLC25A6 group (SLC25A6, SLC25A5, SLC25A4, SLC25A31) is linked to Calcium cation (relation type not given).
  TNNC1/TNNC2 is linked to Calcium cation (relation type not given).
  CACNA1C group (CACNA1C, CACNA1D, CACNA1F, CACNA1S) is linked to Calcium cation (relation type not given).
  CACNA1C group activates RYR1/RYR2/RYR3.
  RYR1/RYR2/RYR3 is linked to Calcium cation (relation type not given).
  CACNA1A/CACNA1B/CACNA1E is linked to Calcium cation (relation type not given).
  CACNA1G/CACNA1H/CACNA1I is linked to Calcium cation (relation type not given).
  GRIN1 group (GRIN1, GRIN2A, GRIN2B, GRIN2C, GRIN2D, GRIN3A, GRIN3B, P2RX2, P2RX3, P2RX4, P2RX5, P2RX6, P2RX7, 110143088 [CHRNA7]) is linked to Calcium cation (relation type not given).
  HRC binds TRDN.
  HRC binds ATP2A2/ATP2A3/ATP2A1.
  PHKG1 group (PHKG1, PHKG2, PHKA1, PHKB, PHKA2) binds CALML6 group (CALML6, CALM2, CALM3, CALM1, 110150280 [CALM]).
  CALML6 group activates MYLK4 group (MYLK4, MYLK, MYLK2, 110148287 [MYLK]), PDE1A/PDE1C/PDE1B and ADCY1/ADCY3/ADCY8.
  CALML6 group is linked to Calcium cation (relation type not given).
  CALML6 group binds NOS1/NOS2/NOS3.
  PPP3CA group (PPP3CA, PPP3CB, PPP3CC, PPP3R2, PPP3R1) binds CALML6 group.
  PPP3CA group activates NFATC1 group (NFATC1, NFATC2, NFATC3, NFATC4) by dephosphorylation.
  CAMK1 group (CAMK1, CAMK1D, CAMK1G, CAMK2A, CAMK2D, CAMK2B, CAMK2G, CAMK4) binds CALML6 group.
  EGF group (EGF, TGFA, PDGFA, PDGFB, PDGFC, PDGFD, FGF1, FGF2, FGF6, FGF18, FGF7, FGF16, FGF9, FGF20, FGF8, FGF10, FGF17, FGF4, FGF3, FGF22, FGF5, FGF19, FGF21, FGF23, VEGFA, VEGFB, VEGFC, VEGFD, NGF, HGF, MST1, GDNF) activates EGFR group (EGFR, ERBB2, ERBB3, ERBB4, PDGFRA, PDGFRB, FGFR1, FGFR2, FGFR3, FGFR4, FLT1, FLT4, KDR, NTRK1, NTRK2, MET, MST1R, RET).
  EGFR group activates PLCG1/PLCG2.
  PLCG1/PLCG2 is linked to ITPR1/ITPR2/ITPR3 via D-myo-Inositol 1,4,5-trisphosphate.
  PLCG1/PLCG2 is linked to PRKCA/PRKCB/PRKCG via Diacylglycerol.
  F2R group (F2R, BDKRB1, BDKRB2, CHRM1, CHRM2, CHRM3, ADRA1A, ADRA1B, ADRA1D, HRH1, HTR2C, HTR2A, AGTR1, GRPR, CCKAR, CCKBR, CXCR4, EDNRA, NTSR1, TACR1, TACR2, TACR3, AVPR1A, AVPR1B, OXTR, LHCGR, PTGER1, PTGER3, PTGFR, TBXA2R, PTAFR, TRHR, LTB4R2, CYSLTR1, CYSLTR2, GRM1, GRM5, 139034786 [F2R], 110149320 [TRHR]) activates GNA11/110145442 [GNAQ].
  GNA11/110145442 [GNAQ] activates PLCB2 group (PLCB2, PLCB1, PLCB3, PLCB4).
  PLCB2 group is linked to ITPR1/ITPR2/ITPR3 via D-myo-Inositol 1,4,5-trisphosphate.
  PLCB2 group is linked to PRKCA/PRKCB/PRKCG via Diacylglycerol.
  PLCE1 is linked to ITPR1/ITPR2/ITPR3 via D-myo-Inositol 1,4,5-trisphosphate.
  PLCE1 is linked to PRKCA/PRKCB/PRKCG via Diacylglycerol.
  PLCE1 is linked to 3',5'-Cyclic AMP (relation type not given).
  PLCZ1 is linked to ITPR1/ITPR2/ITPR3 via D-myo-Inositol 1,4,5-trisphosphate.
  PLCZ1 is linked to PRKCA/PRKCB/PRKCG via Diacylglycerol.
  CASQ1/CASQ2 binds the complex of TRDN + RYR1/RYR2/RYR3.
  PTK2B is linked to Calcium cation (relation type not given).
  CD38 is linked to RYR1/RYR2/RYR3 via Cyclic ADP-ribose.
  CD38 is linked to ATP and NADH (relation type not given).
  CD38 is linked to TPCN1/TPCN2 via Nicotinic acid adenine dinucleotide phosphate.
  TPCN1/TPCN2 is linked to Calcium cation (relation type not given).
  SPHK2/SPHK1 is linked to Sphingosine 1-phosphate (relation type not given).
  1-Phosphatidyl-1D-myo-inositol 3,5-bisphosphate is linked to TPCN1/TPCN2 and MCOLN1/MCOLN2 (relation type not given).
  MCOLN1/MCOLN2 is linked to Calcium cation (relation type not given).
  ITPKA/ITPKC/ITPKB is linked to Calcium cation (relation type not given).

Genes
  PHKG1 (110137415): phosphorylase kinase gamma subunit [K00871; EC 2.7.11.19]
  PHKG2 (110142432): phosphorylase kinase gamma subunit [K00871; EC 2.7.11.19]
  MYLK4 (110135117): myosin-light-chain kinase [K00907; EC 2.7.11.18]
  MYLK (110140852): myosin-light-chain kinase [K00907; EC 2.7.11.18]
  110148287: myosin-light-chain kinase [K00907; EC 2.7.11.18]
  MYLK2 (110152350): myosin-light-chain kinase [K00907; EC 2.7.11.18]
  ITPKA (110127397): 1D-myo-inositol-triphosphate 3-kinase [K00911; EC 2.7.1.127]
  ITPKC (110144028): 1D-myo-inositol-triphosphate 3-kinase [K00911; EC 2.7.1.127]
  ITPKB (110151821): 1D-myo-inositol-triphosphate 3-kinase [K00911; EC 2.7.1.127]
  PLCG1 (110122277): phosphatidylinositol phospholipase C, gamma-1 [K01116; EC 3.1.4.11]
  CD38 (110128843): (RefSeq) ADP-ribosyl cyclase\/cyclic ADP-ribose hydrolase 1 isoform X1 [K01242; EC 3.2.2.6, 2.4.99.20]
  CALML6 (110124980): LOW QUALITY PROTEIN: calmodulin-like protein 6 [K02183]
  CALM2 (110134392): calmodulin-2 isoform X3 [K02183]
  CALM3 (110139905): calmodulin-3 [K02183]
  CALM1 (110141780): calmodulin-1 isoform X1 [K02183]
  110150280: calmodulin-1 [K02183]
  NGF (110125016): nerve growth factor, beta [K02582]
  PRKCA (110126191): classical protein kinase C alpha type [K02677; EC 2.7.11.13]
  NTRK1 (110148705): neurotrophic tyrosine kinase receptor type 1 [K03176; EC 2.7.10.1]
  139034786: coagulation factor II (thrombin) receptor [K03914]
  F2R (139035546): coagulation factor II (thrombin) receptor [K03914]
  BDKRB1 (110140585): bradykinin receptor B1 [K03915]
  BDKRB2 (110140608): bradykinin receptor B2 [K03916]
  CHRM1 (110140909): muscarinic acetylcholine receptor M1 [K04129]
  CHRM2 (110132206): muscarinic acetylcholine receptor M2 [K04130]
  CHRM3 (110140871): muscarinic acetylcholine receptor M3 [K04131]
  CHRM5 (110151123): muscarinic acetylcholine receptor M5 [K04133]
  ADRA1A (110122279): adrenergic receptor alpha-1A [K04135]
  ADRA1B (110143651): adrenergic receptor alpha-1B [K04136]
  ADRA1D (110127049): adrenergic receptor alpha-1D [K04137]
  ADRB1 (110130442): adrenergic receptor beta-1 [K04141]
  ADRB2 (110143953): adrenergic receptor beta-2 [K04142]
  ADRB3 (110126564): adrenergic receptor beta-3 [K04143]
  DRD1 (110152599): dopamine receptor D1 [K04144]
  HRH1 (110124173): histamine receptor H1 [K04149]
  HRH2 (110122816): histamine receptor H2 [K04150]
  HTR2C (110128820): 5-hydroxytryptamine receptor 2 [K04157]
  HTR2A (110141752): 5-hydroxytryptamine receptor 2 [K04157]
  HTR4 (110139815): 5-hydroxytryptamine receptor 4 [K04160]
  110130832: 5-hydroxytryptamine receptor 5 [K04161]
  HTR5A (110141762): 5-hydroxytryptamine receptor 5 [K04161]
  HTR6 (110140668): 5-hydroxytryptamine receptor 6 [K04162]
  HTR7 (110126506): 5-hydroxytryptamine receptor 7 [K04163]
  AGTR1 (110136810): angiotensin II receptor type 1 [K04166]
  GRPR (110133060): gastrin-releasing peptide receptor [K04169]
  CXCR4 (110132695): (RefSeq) C-X-C chemokine receptor type 4 [K04189]
  CCKAR (110139618): cholecystokinin A receptor [K04194]
  CCKBR (110144727): cholecystokinin B receptor [K04195]
  EDNRA (110135722): endothelin receptor type A [K04197]
  NTSR1 (110134847): neurotensin receptor 1 [K04211]
  TACR1 (110139104): tachykinin receptor 1 [K04222]
  TACR2 (110150741): tachykinin receptor 2 [K04223]
  TACR3 (110144404): tachykinin receptor 3 [K04224]
  AVPR1A (110121974): arginine vasopressin receptor 1A [K04226]
  AVPR1B (110134573): arginine vasopressin receptor 1B [K04227]
  OXTR (110143462): oxytocin receptor [K04229]
  LHCGR (110137620): lutropin-choriogonadotropic hormone receptor [K04248]
  PTGER1 (110152812): prostaglandin E receptor 1 [K04258]
  PTGER3 (110136185): prostaglandin E receptor 3 [K04260]
  PTGFR (110134932): prostaglandin F receptor [K04262]
  TBXA2R (110138357): thromboxane A2 receptor [K04264]
  ADORA2A (110146491): adenosine receptor A2a [K04266]
  ADORA2B (110138942): adenosine receptor A2b [K04267]
  PTAFR (110147562): platelet-activating factor receptor [K04279]
  TRHR (110126616): thyrotropin-releasing hormone receptor [K04282]
  110149320: thyrotropin-releasing hormone receptor [K04282]
  LTB4R2 (110129561): leukotriene B4 receptor 2 [K04297]
  CYSLTR1 (110148739): cysteinyl leukotriene receptor 1 [K04322]
  CYSLTR2 (110144142): cysteinyl leukotriene receptor 2 [K04323]
  CACNA1A (110133314): voltage-dependent calcium channel P/Q type alpha-1A [K04344]
  PRKACB (110135917): protein kinase A [K04345; EC 2.7.11.11]
  PRKACA (110152813): protein kinase A [K04345; EC 2.7.11.11]
  PPP3CA (110131528): serine/threonine-protein phosphatase 2B catalytic subunit [K04348; EC 3.1.3.16]
  PPP3CB (110138249): serine/threonine-protein phosphatase 2B catalytic subunit [K04348; EC 3.1.3.16]
  PPP3CC (110141186): serine/threonine-protein phosphatase 2B catalytic subunit [K04348; EC 3.1.3.16]
  EGF (110133756): epidermal growth factor [K04357]
  FGF6 (110122337): fibroblast growth factor [K04358]
  FGF18 (110122703): fibroblast growth factor [K04358]
  FGF7 (110126060): fibroblast growth factor [K04358]
  FGF16 (110128198): fibroblast growth factor [K04358]
  FGF9 (110129623): fibroblast growth factor [K04358]
  FGF20 (110131094): fibroblast growth factor [K04358]
  FGF8 (110139757): fibroblast growth factor [K04358]
  FGF10 (110140549): fibroblast growth factor [K04358]
  FGF17 (110141163): fibroblast growth factor [K04358]
  FGF4 (110141467): fibroblast growth factor [K04358]
  FGF3 (110141468): fibroblast growth factor [K04358]
  FGF22 (110142282): fibroblast growth factor [K04358]
  FGF5 (110144363): fibroblast growth factor [K04358]
  PDGFA (110130402): platelet-derived growth factor subunit A [K04359]
  NTRK2 (110139879): neurotrophic tyrosine kinase receptor type 2 [K04360; EC 2.7.10.1]
  EGFR (110135620): epidermal growth factor receptor [K04361; EC 2.7.10.1]
  FGFR1 (110126587): (RefSeq) fibroblast growth factor receptor 1 isoform X1 [K04362; EC 2.7.10.1]
  PDGFRA (110149007): (RefSeq) platelet-derived growth factor receptor alpha [K04363; EC 2.7.10.1]
  NFATC1 (110126137): nuclear factor of activated T-cells, cytoplasmic 1 [K04446]
  CAMK2A (110132203): calcium/calmodulin-dependent protein kinase (CaM kinase) II [K04515; EC 2.7.11.17]
  CAMK2D (110142999): calcium/calmodulin-dependent protein kinase (CaM kinase) II [K04515; EC 2.7.11.17]
  CAMK2B (110143203): calcium/calmodulin-dependent protein kinase (CaM kinase) II [K04515; EC 2.7.11.17]
  CAMK2G (110151175): calcium/calmodulin-dependent protein kinase (CaM kinase) II [K04515; EC 2.7.11.17]
  GRM1 (110140164): metabotropic glutamate receptor 1 [K04603]
  GRM5 (110129016): metabotropic glutamate receptor 5 [K04604]
  GNAS (110145034): guanine nucleotide-binding protein G(s) subunit alpha [K04632]
  110145035: guanine nucleotide-binding protein G(s) subunit alpha [K04632]
  GNAL (110150682): guanine nucleotide-binding protein G(olf) subunit alpha [K04633]
  110145442: guanine nucleotide-binding protein G(q) subunit alpha [K04634]
  GNA11 (110138312): guanine nucleotide-binding protein subunit alpha-11 [K04635]
  SPHK2 (110133810): sphingosine kinase [K04718; EC 2.7.1.91]
  SPHK1 (110152088): sphingosine kinase [K04718; EC 2.7.1.91]
  110143088: nicotinic acetylcholine receptor alpha-7 [K04809]
  CACNA1B (110134191): voltage-dependent calcium channel N type alpha-1B [K04849]
  CACNA1C (110142736): voltage-dependent calcium channel L type alpha-1C [K04850]
  CACNA1D (110132544): voltage-dependent calcium channel L type alpha-1D [K04851]
  CACNA1E (110147483): voltage-dependent calcium channel R type alpha-1E [K04852]
  CACNA1F (110126831): voltage-dependent calcium channel L type alpha-1F [K04853]
  CACNA1G (110151042): voltage-dependent calcium channel T type alpha-1G [K04854]
  CACNA1H (110132824): voltage-dependent calcium channel T type alpha-1H [K04855]
  CACNA1I (110126968): voltage-dependent calcium channel T type alpha-1I [K04856]
  CACNA1S (110146262): voltage-dependent calcium channel L type alpha-1S [K04857]
  ITPR1 (110151444): inositol 1,4,5-triphosphate receptor type 1 [K04958]
  ITPR2 (110138844): inositol 1,4,5-triphosphate receptor type 2 [K04959]
  ITPR3 (110130147): inositol 1,4,5-triphosphate receptor type 3 [K04960]
  RYR1 (110129955): ryanodine receptor 1 [K04961]
  RYR2 (110127135): ryanodine receptor 2 [K04962]
  RYR3 (110132753): ryanodine receptor 3 [K04963]
  MCOLN1 (110122810): mucolipin 1 [K04992]
  MCOLN2 (110135930): mucolipin 2 [K04993]
  ERBB2 (110139962): (RefSeq) receptor tyrosine-protein kinase erbB-2 [K05083; EC 2.7.10.1]
  ERBB3 (110131467): receptor tyrosine-protein kinase erbB-3 [K05084; EC 2.7.10.1]
  ERBB4 (110122284): receptor tyrosine-protein kinase erbB-4 [K05085; EC 2.7.10.1]
  PDGFRB (110132192): (RefSeq) platelet-derived growth factor receptor beta isoform X1 [K05089; EC 2.7.10.1]
  FGFR2 (110148735): (RefSeq) fibroblast growth factor receptor 2 isoform X4 [K05093; EC 2.7.10.1]
  FGFR3 (110151549): (RefSeq) fibroblast growth factor receptor 3 isoform X1 [K05094; EC 2.7.10.1]
  FGFR4 (110125120): (RefSeq) fibroblast growth factor receptor 4 [K05095; EC 2.7.10.1]
  FLT1 (110130322): FMS-like tyrosine kinase 1 [K05096; EC 2.7.10.1]
  FLT4 (110145380): FMS-like tyrosine kinase 4 [K05097; EC 2.7.10.1]
  KDR (110148457): (RefSeq) LOW QUALITY PROTEIN: vascular endothelial growth factor receptor 2 [K05098; EC 2.7.10.1]
  MET (110125439): proto-oncogene tyrosine-protein kinase Met [K05099; EC 2.7.10.1]
  MST1R (110152372): (RefSeq) macrophage-stimulating protein receptor [K05100; EC 2.7.10.1]
  RET (110128770): proto-oncogene tyrosine-protein kinase Ret [K05126; EC 2.7.10.1]
  GRIN1 (110134097): glutamate receptor ionotropic, NMDA 1 [K05208]
  GRIN2A (110145748): glutamate receptor ionotropic, NMDA 2A [K05209]
  GRIN2B (110121552): glutamate receptor ionotropic, NMDA 2B [K05210]
  GRIN2C (110124245): glutamate receptor ionotropic, NMDA 2C [K05211]
  GRIN2D (110134178): glutamate receptor ionotropic, NMDA 2D [K05212]
  GRIN3A (110127422): glutamate receptor ionotropic, NMDA 3A [K05213]
  GRIN3B (110135343): glutamate receptor ionotropic, NMDA 3B [K05214]
  P2RX2 (110145403): P2X purinoceptor 2 [K05216]
  P2RX3 (110150246): P2X purinoceptor 3 [K05217]
  P2RX4 (110130509): P2X purinoceptor 4 [K05218]
  P2RX5 (110129700): P2X purinoceptor 5 [K05219]
  P2RX7 (110130511): P2X purinoceptor 7 [K05220]
  P2RX6 (110143738): P2X purinoceptor 6 [K05221]
  VEGFA (110149972): vascular endothelial growth factor A [K05448]
  VEGFC (110135417): vascular endothelial growth factor C/D [K05449]
  VEGFD (110150430): vascular endothelial growth factor C/D [K05449]
  PDGFC (110131303): platelet derived growth factor C/D [K05450]
  PDGFD (110141487): platelet derived growth factor C/D [K05450]
  GDNF (110128815): glial cell derived neurotrophic factor [K05452]
  HGF (110126741): hepatocyte growth factor [K05460]
  DRD5 (110147279): dopamine receptor D5 [K05840]
  SLC8A1 (110128979): solute carrier family 8 (sodium/calcium exchanger) [K05849]
  SLC8A2 (110139888): solute carrier family 8 (sodium/calcium exchanger) [K05849]
  SLC8A3 (110147280): solute carrier family 8 (sodium/calcium exchanger) [K05849]
  ATP2B2 (110124201): P-type Ca2+ transporter type 2B [K05850; EC 7.2.2.10]
  ATP2B1 (110130445): P-type Ca2+ transporter type 2B [K05850; EC 7.2.2.10]
  ATP2B3 (110132241): P-type Ca2+ transporter type 2B [K05850; EC 7.2.2.10]
  ATP2B4 (110139703): P-type Ca2+ transporter type 2B [K05850; EC 7.2.2.10]
  PLN (110141002): phospholamban [K05852]
  ATP2A2 (110130497): P-type Ca2+ transporter type 2A [K05853; EC 7.2.2.10]
  ATP2A3 (110143411): P-type Ca2+ transporter type 2A [K05853; EC 7.2.2.10]
  ATP2A1 (110147827): P-type Ca2+ transporter type 2A [K05853; EC 7.2.2.10]
  PLCD3 (110124791): phosphatidylinositol phospholipase C, delta [K05857; EC 3.1.4.11]
  PLCD4 (110144739): phosphatidylinositol phospholipase C, delta [K05857; EC 3.1.4.11]
  PLCD1 (110151498): phosphatidylinositol phospholipase C, delta [K05857; EC 3.1.4.11]
  PLCB2 (110124038): phosphatidylinositol phospholipase C, beta [K05858; EC 3.1.4.11]
  PLCB1 (110140950): phosphatidylinositol phospholipase C, beta [K05858; EC 3.1.4.11]
  PLCB3 (110143609): phosphatidylinositol phospholipase C, beta [K05858; EC 3.1.4.11]
  PLCB4 (110145719): phosphatidylinositol phospholipase C, beta [K05858; EC 3.1.4.11]
  PLCG2 (110150980): phosphatidylinositol phospholipase C, gamma-2 [K05859; EC 3.1.4.11]
  PLCE1 (110145496): phosphatidylinositol phospholipase C, epsilon [K05860; EC 3.1.4.11]
  PLCZ1 (110140736): phosphatidylinositol phospholipase C, zeta [K05861; EC 3.1.4.11]
  VDAC1 (110146935): voltage-dependent anion channel protein 1 [K05862]
  SLC25A6 (110129976): solute carrier family 25 (mitochondrial adenine nucleotide translocator), member 4/5/6/31 [K05863]
  SLC25A5 (110133870): solute carrier family 25 (mitochondrial adenine nucleotide translocator), member 4/5/6/31 [K05863]
  SLC25A4 (110134453): solute carrier family 25 (mitochondrial adenine nucleotide translocator), member 4/5/6/31 [K05863]
  SLC25A31 (110152875): solute carrier family 25 (mitochondrial adenine nucleotide translocator), member 4/5/6/31 [K05863]
  TNNC1 (110125327): troponin C, slow skeletal and cardiac muscles [K05865]
  CAMK4 (110134827): calcium/calmodulin-dependent protein kinase IV [K05869; EC 2.7.11.17]
  PTK2B (110123709): focal adhesion kinase 2 [K05871; EC 2.7.10.2]
  PPP3R2 (110127427): serine/threonine-protein phosphatase 2B regulatory subunit [K06268]
  PPP3R1 (110128066): serine/threonine-protein phosphatase 2B regulatory subunit [K06268]
  PHKA1 (110123593): phosphorylase kinase alpha/beta subunit [K07190]
  PHKB (110129989): phosphorylase kinase alpha/beta subunit [K07190]
  PHKA2 (110135912): phosphorylase kinase alpha/beta subunit [K07190]
  ADCY1 (110151950): adenylate cyclase 1 [K08041; EC 4.6.1.1]
  ADCY2 (110132453): adenylate cyclase 2 [K08042; EC 4.6.1.1]
  ADCY3 (110122844): adenylate cyclase 3 [K08043; EC 4.6.1.1]
  ADCY4 (110129558): adenylate cyclase 4 [K08044; EC 4.6.1.1]
  ADCY7 (110150599): adenylate cyclase 7 [K08047; EC 4.6.1.1]
  ADCY8 (110125904): adenylate cyclase 8 [K08048; EC 4.6.1.1]
  ADCY9 (110151852): adenylate cyclase 9 [K08049; EC 4.6.1.1]
  TGFA (110149459): transforming growth factor, alpha [K08774]
  CAMK1 (110133502): calcium/calmodulin-dependent protein kinase I [K08794; EC 2.7.11.17]
  CAMK1D (110137127): calcium/calmodulin-dependent protein kinase I [K08794; EC 2.7.11.17]
  CAMK1G (110144312): calcium/calmodulin-dependent protein kinase I [K08794; EC 2.7.11.17]
  PPIF (110127751): peptidyl-prolyl isomerase F (cyclophilin D) [K09565; EC 5.2.1.8]
  TNNC2 (110139256): troponin C, skeletal muscle [K12042]
  NOS1 (110128190): nitric-oxide synthase, brain [K13240; EC 1.14.13.39]
  NOS2 (110142748): nitric-oxide synthase, inducible [K13241; EC 1.14.13.39]
  NOS3 (110124597): nitric-oxide synthase, endothelial [K13242; EC 1.14.13.39]
  PDE1A (110134287): calcium/calmodulin-dependent 3',5'-cyclic nucleotide phosphodiesterase [K13755; EC 3.1.4.17]
  PDE1C (110147429): calcium/calmodulin-dependent 3',5'-cyclic nucleotide phosphodiesterase [K13755; EC 3.1.4.17]
  PDE1B (110152389): calcium/calmodulin-dependent 3',5'-cyclic nucleotide phosphodiesterase [K13755; EC 3.1.4.17]
  TPCN2 (110131427): two pore calcium channel protein 2 [K14077]
  VDAC2 (110134402): voltage-dependent anion channel protein 2 [K15040]
  VDAC3 (110129775): voltage-dependent anion-selective channel protein 3 isoform X1 [K15041]
  110130503: calcium release-activated calcium channel protein 1 [K16056]
  ORAI2 (110132146): calcium release-activated calcium channel protein 2 [K16057]
  STIM1 (110135806): stromal interaction molecule 1 [K16059]
  VEGFB (110133624): vascular endothelial growth factor B [K16858]
  TPCN1 (110144279): two pore calcium channel protein 1 [K16896]
  NFATC2 (110134368): nuclear factor of activated T-cells, cytoplasmic 2 [K17332]
  NFATC3 (110131983): nuclear factor of activated T-cells, cytoplasmic 3 [K17333]
  NFATC4 (110129553): nuclear factor of activated T-cells, cytoplasmic 4 [K17334]
  PDGFB (110129985): platelet-derived growth factor subunit B [K17386]
  STIM2 (110139636): stromal interaction molecule 2 [K18196]
  FGF1 (110143246): fibroblast growth factor 1 [K18496]
  FGF2 (110150828): fibroblast growth factor 2 [K18497]
  PRKCB (110128474): classical protein kinase C beta type [K19662; EC 2.7.11.13]
  PRKCG (110145265): classical protein kinase C gamma type [K19663; EC 2.7.11.13]
  MCU (110138900): calcium uniporter protein, mitochondrial [K20858]
  FGF23 (110122330): fibroblast growth factor 23 [K22428]
  FGF21 (110134099): fibroblast growth factor 21 [K22429]
  FGF19 (139031718): fibroblast growth factor 19 [K22603]
  SLN (110135974): sarcolipin [K22642]
  MRLN (110139354): myoregulin [K22643]
  MST1 (110152358): hepatocyte growth factor-like protein [K23441]
  CASQ2 (110141890): calsequestrin 2 [K23445]
  TRDN (110133629): triadin [K23449]
  HRC (110132305): sarcoplasmic reticulum histidine-rich calcium-binding protein [K23450]
  CASQ1 (110132091): calsequestrin 1 [K23468]
  ARLN (110137036): another-regulin [K26467]
  ERLN (110132455): endoregulin [K26468]

Name of this pathway: Calcium signaling pathway - Odocoileus virginianus (white-tailed deer)
KEGG pathway ovr04020
Class: Environmental Information Processing > Signal transduction
